One subsystem of EMBL GEMs Methylobacterium nodulans ORS 2060, a genome-scale metabolic model of Methylobacterium nodulans ORS 2060: 80 reactions and 56 genes.
The model file names no subsystems; reactions are grouped by the subsystem or pathway that their identifiers have in BiGG, VMH, KEGG or MetaCyc, so a group may be only a fragment of its pathway.

reaction | equation | compartment | EC | gene rule | PMID
Adenylate kinase | AMP + ATP ⇌ 2 ADP | cytosol | 2.7.4.3 | WP_015928607.1 | -
Adentylate kinase (GTP) | AMP + GTP ⇌ ADP + GDP | cytosol | 2.7.4.4 | WP_015928607.1 | -
Adenylate cyclase | ATP → CAMP + Diphosphate | cytosol | 4.6.1.1 | WP_012634367.1 or WP_015927070.1 or WP_015929424.1 or WP_015931001.1 or WP_015932841.1 or WP_083786457.1 | -
3',5'-cyclic-nucleotide phosphodiesterase | CAMP + H2O → AMP + H+ | cytosol | 3.1.4.53 | WP_015930207.1 or WP_015932562.1 or WP_015933077.1 | -
AMP nucleosidase | AMP + H2O → Adenine + Alpha-D-Ribose 5-phosphate | cytosol | 3.2.2.4 | WP_015931242.1 | -
Adenine deaminase | Adenine + H+ + H2O → Hypoxanthine + Ammonium | cytosol | 3.5.4.2 | WP_015927138.1 | -
Hypoxanthine dehydrogenase | H2O + Hypoxanthine + NAD+ → H+ + NADH + Xanthine | cytosol | 1.17.1.4 | WP_015927738.1 or WP_015928437.1 or WP_015929548.1 | -
Purine-nucleoside phosphorylase (Xanthosine) | Phosphate + Xanthosine ⇌ Alpha-D-Ribose 1-phosphate + Xanthine | cytosol | 2.4.2.1 | WP_015927260.1 | -
Purine-nucleoside phosphorylase (Adenosine) | Adenosine + Phosphate ⇌ Adenine + Alpha-D-Ribose 1-phosphate | cytosol | 2.4.2.1 | WP_015927260.1 | -
Adenine phosphoribosyltransferase | Adenine + 5-Phospho-alpha-D-ribose 1-diphosphate → AMP + Diphosphate | cytosol | 2.4.2.8 | WP_015927860.1 or WP_015933579.1 | -
Purine-nucleoside phosphorylase (Deoxyadenosine) | Deoxyadenosine + Phosphate ⇌ 2-Deoxy-D-ribose 1-phosphate + Adenine | cytosol | 2.4.2.1 | WP_015927260.1 | -
Deoxyuridine phosphorylase | Deoxyuridine + Phosphate ⇌ 2-Deoxy-D-ribose 1-phosphate + Uracil | cytosol | 2.4.2.4 | WP_015927260.1 | -
Purine-nucleoside phosphorylase (Deoxyguanosine) | Deoxyguanosine + Phosphate ⇌ 2-Deoxy-D-ribose 1-phosphate + Guanine | cytosol | 2.4.2.4 | WP_015927260.1 | -
Purine-nucleoside phosphorylase (Deoxyinosine) | Deoxyinosine + Phosphate ⇌ 2-Deoxy-D-ribose 1-phosphate + Hypoxanthine | cytosol | 2.4.2.4 | WP_015927260.1 | -
Hypoxanthine phosphoribosyltransferase (Hypoxanthine) | Hypoxanthine + 5-Phospho-alpha-D-ribose 1-diphosphate → IMP + Diphosphate | cytosol | 2.4.2.8 | WP_015927860.1 or WP_015933948.1 | -
5'-nucleotidase (IMP) | H2O + IMP → Inosine + Phosphate | cytosol | 3.1.3.5 | WP_015931147.1 | -
Purine-nucleoside phosphorylase (Inosine) | Inosine + Phosphate ⇌ Hypoxanthine + Alpha-D-Ribose 1-phosphate | cytosol | 2.4.2.15 | WP_015927260.1 | -
Purine-nucleoside phosphorylase (Guanosine) | Guanosine + Phosphate ⇌ Guanine + Alpha-D-Ribose 1-phosphate | cytosol | 2.4.2.15 | WP_015927260.1 | -
Guanine deaminase | Guanine + H+ + H2O → Ammonium + Xanthine | cytosol | 3.5.4.3 | WP_015931157.1 or WP_015934251.1 | -
Xanthine dehydrogenase | H2O + NAD+ + Xanthine → H+ + NADH + Urate | cytosol | 1.17.1.4 | WP_015927738.1 or WP_015928437.1 or WP_015929548.1 or WP_015933407.1 | -
Xanthine phosphoribosyltransferase | 5-Phospho-alpha-D-ribose 1-diphosphate + Xanthine → Diphosphate + Xanthosine 5'-phosphate | cytosol | 2.4.2.8 | WP_015927860.1 or WP_015933948.1 | -
5'-nucleotidase (XMP) | H2O + Xanthosine 5'-phosphate → Phosphate + Xanthosine | cytosol | 3.1.3.5 | WP_015931147.1 | -
Guanine phosphoribosyltransferase | Guanine + 5-Phospho-alpha-D-ribose 1-diphosphate → GMP + Diphosphate | cytosol | 2.4.2.8 | WP_015927860.1 or WP_015933948.1 | -
Guanylate kinase (GMP:ATP) | ATP + GMP ⇌ ADP + GDP | cytosol | 2.7.4.8 | WP_015929409.1 | -
5'-nucleotidase (GMP) | GMP + H2O → Guanosine + Phosphate | cytosol | 3.1.3.5 | WP_015931147.1 | -
Uracil phosphoribosyltransferase | 5-Phospho-alpha-D-ribose 1-diphosphate + Uracil → Diphosphate + UMP | cytosol | 2.4.2.9 | WP_015927218.1 | -
5'-nucleotidase (UMP) | H2O + UMP → Phosphate + Uridine | cytosol | 3.1.3.5 | WP_015931147.1 | -
UMP kinase | ATP + UMP ⇌ ADP + UDP | cytosol | 2.7.4.4 | WP_015928225.1 or WP_043752832.1 | -
ATP amine hydrolysis (spontaneous) | ATP + H+ + H2O → ITP + Ammonium | cytosol | 3.5.4.18 | none (spontaneous) | -
Adentylate kinase (ITP) | AMP + ITP ⇌ ADP + IDP | cytosol | - | WP_015928607.1 | -
Nucleoside triphosphate pyrophosphorylase (itp) | H2O + ITP → H+ + IMP + Diphosphate | cytosol | 3.6.1.8 | WP_015931262.1 | -
Cytosine deaminase | Cytosine + H+ + H2O → Ammonium + Uracil | cytosol | 3.5.4.1 | WP_015929934.1 or WP_015932932.1 | -
Cytidylate kinase (CMP) | ATP + CMP ⇌ ADP + CDP | cytosol | 2.7.4.25 | WP_043752832.1 | -
Nucleoside-diphosphate kinase (ATP:CDP) | ATP + CDP ⇌ ADP + CTP | cytosol | 2.7.4.6 | WP_015931409.1 | -
Nucleoside triphosphate pyrophosphorylase (ctp) | CTP + H2O → CMP + H+ + Diphosphate | cytosol | 3.6.1.8 | WP_015927770.1 or WP_015928395.1 or WP_015932891.1 | -
Ribonucleoside-diphosphate reductase (CDP) | CDP + Reduced thioredoxin → DCDP + H2O + Oxidized thioredoxin | cytosol | 1.17.4.1 | WP_015928309.1 or WP_015932456.1 | -
Cytidylate kinase (dCMP) | ATP + DCMP ⇌ ADP + DCDP | cytosol | 2.7.4.25 | WP_043752832.1 | -
Nucleoside-diphosphate kinase (ATP:dCDP) | ATP + DCDP ⇌ ADP + DCTP | cytosol | 2.7.4.6 | WP_015931409.1 | -
Nucleoside triphosphate pyrophosphorylase (dctp) | DCTP + H2O → DCMP + H+ + Diphosphate | cytosol | 3.6.1.65 | WP_015927770.1 or WP_015928395.1 or WP_015932891.1 or WP_015933672.1 | -
Deoxycytidine deaminase | Deoxycytidine + H+ + H2O → Deoxyuridine + Ammonium | cytosol | 3.5.4.5 | WP_043750187.1 | -
Deoxyuridine kinase (ATP:Deoxyuridine) | ATP + Deoxyuridine → ADP + DUMP + H+ | cytosol | 2.7.1.21 | WP_015930347.1 | -
Thymidylate synthase | DUMP + 5,10-Methylenetetrahydrofolate → 7,8-Dihydrofolate + DTMP | cytosol | 2.1.1.45 | WP_015927436.1 or WP_015929977.1 | -
DTMP kinase | ATP + DTMP ⇌ ADP + DTDP | cytosol | 2.7.4.9 | WP_015933232.1 | -
Nucleoside-diphosphate kinase (ATP:dTDP) | ATP + DTDP ⇌ ADP + DTTP | cytosol | 2.7.4.6 | WP_015931409.1 | -
Nucleoside triphosphate pyrophosphorylase (dttp) | DTTP + H2O → DTMP + H+ + Diphosphate | cytosol | 3.6.1.19 | WP_015932891.1 or WP_015933672.1 | -
Uridylate kinase (dUMP) | ATP + DUMP ⇌ ADP + DUDP | cytosol | 2.7.4.9 | WP_015928225.1 | -
Nucleoside-diphosphate kinase (ATP:dUDP) | ATP + DUDP ⇌ ADP + DUTP | cytosol | 2.7.4.6 | WP_015931409.1 | -
DUTP diphosphatase | DUTP + H2O → DUMP + H+ + Diphosphate | cytosol | 3.6.1.23 | WP_015931796.1 or WP_015933672.1 | -
Diguanylate cyclase | 2 GTP → 2 Diphosphate + Cyclic diguanosine monophosphate | cytosol | - | WP_015927027.1 or WP_015928290.1 or WP_015929427.1 or WP_015929910.1 or WP_015930069.1 or WP_015930207.1 or WP_015930691.1 or WP_015933712.1 or WP_015934200.1 | -
GTP amine hydrolysis (spontaneous) | GTP + H+ + H2O → Ammonium + XTP | cytosol | - | none (spontaneous) | -
Nucleoside triphosphate pyrophosphorylase (xtp) | H2O + XTP → H+ + Diphosphate + Xanthosine 5'-phosphate | cytosol | 3.6.1.66 | WP_015931262.1 | -
Guanylate cyclase | GTP → 3',5'-Cyclic GMP + Diphosphate | cytosol | 4.6.1.2 | WP_015931001.1 | -
3',5'-cyclic-nucleotide phosphodiesterase | 3',5'-Cyclic GMP + H2O → GMP + H+ | cytosol | 3.1.4.35 | WP_015932562.1 or WP_015933077.1 | -
Linear diguanylate phosphodiesterase | H2O + 5-Phosphoguanylyl(3->5)guanosine → 2 GMP + H+ | cytosol | - | - | -
Nucleoside-diphosphate kinase (ATP:GDP) | ATP + GDP ⇌ ADP + GTP | cytosol | 2.7.4.6 | WP_015931409.1 | -
Nucleoside-diphosphate kinase (ATP:UDP) | ATP + UDP ⇌ ADP + UTP | cytosol | 2.7.4.6 | WP_015931409.1 | -
Nucleoside triphosphate pyrophosphorylase (utp) | H2O + UTP → H+ + Diphosphate + UMP | cytosol | 3.6.1.8 | WP_015932891.1 | -
Nicotinate-nucleotide adenylyltransferase | ATP + H+ + Nicotinate D-ribonucleotide ⇌ Deamino-NAD+ + Diphosphate | cytosol | 2.7.7.18 | WP_015931228.1 | -
5'-nucleotidase (CMP) | CMP + H2O → Cytidine + Phosphate | cytosol | 3.1.3.91 | WP_015931147.1 | -
Cytidine deaminase | Cytidine + H+ + H2O → Ammonium + Uridine | cytosol | 3.5.4.5 | WP_043750187.1 | -
5'-nucleotidase (AMP) | AMP + H2O → Adenosine + Phosphate | cytosol | 3.1.3.5 | WP_015931147.1 | -
Adenosine deaminase | Adenosine + H+ + H2O → Inosine + Ammonium | cytosol | 3.5.4.4 | WP_015927816.1 | -
Adenosine kinase | Adenosine + ATP → ADP + AMP + H+ | cytosol | 2.7.1.74 | WP_015927957.1 or WP_015928607.1 | -
Nucleoside triphosphate pyrophosphorylase (gtp) | GTP + H2O → GMP + H+ + Diphosphate | cytosol | 3.6.1.8 | WP_015932891.1 or WP_015933672.1 | -
Nucleoside triphosphate pyrophosphorylase (atp) | ATP + H2O → AMP + H+ + Diphosphate | cytosol | 3.6.1.8 | WP_015932891.1 | -
Ribonucleoside-diphosphate reductase (ADP) | ADP + Reduced thioredoxin → DADP + H2O + Oxidized thioredoxin | cytosol | 1.17.4.1 | WP_015928309.1 or WP_015932456.1 | -
Deoxyadenylate kinase | ATP + DAMP ⇌ ADP + DADP | cytosol | 2.7.4.3 | WP_015928607.1 or WP_015931640.1 | -
Nucleoside-diphosphate kinase (ATP:dADP) | ATP + DADP ⇌ ADP + DATP | cytosol | 2.7.4.6 | WP_015931409.1 | -
DATP amine hydrolysis (spontaneous) | DATP + H+ + H2O → DITP + Ammonium | cytosol | - | none (spontaneous) | -
Nucleoside triphosphate pyrophosphorylase (ditp) | DITP + H2O → DIMP + H+ + Diphosphate | cytosol | 3.6.1.66 | WP_015931262.1 | -
5'-nucleotidase (dIMP) | DIMP + H2O → Deoxyinosine + Phosphate | cytosol | - | - | -
Nucleoside triphosphate pyrophosphorylase (datp) | DATP + H2O → DAMP + H+ + Diphosphate | cytosol | 3.6.1.19 | WP_015932891.1 | -
Ribonucleoside-diphosphate reductase (GDP) | GDP + Reduced thioredoxin → DGDP + H2O + Oxidized thioredoxin | cytosol | 1.17.4.1 | WP_015928309.1 or WP_015932456.1 | -
Deoxyguanylate kinase (dGMP:ATP) | ATP + DGMP ⇌ ADP + DGDP | cytosol | 2.7.4.8 | WP_015929409.1 | -
Nucleoside-diphosphate kinase (ATP:dGDP) | ATP + DGDP ⇌ ADP + DGTP | cytosol | 2.7.4.6 | WP_015931409.1 | -
Nucleoside triphosphate pyrophosphorylase (dgtp) | DGTP + H2O → DGMP + H+ + Diphosphate | cytosol | 3.6.1.19 | WP_015932891.1 or WP_015933672.1 | -
Nucleoside triphosphate tripolyhydrolase | DGTP + H2O → Deoxyguanosine + Inorganic triphosphate | cytosol | 3.1.5.1 | WP_043748480.1 | -
Ribonucleoside-diphosphate reductase (UDP) | Reduced thioredoxin + UDP → DUDP + H2O + Oxidized thioredoxin | cytosol | 1.17.4.1 | WP_015928309.1 or WP_015932456.1 | -
Ribonucleoside-triphosphate reductase (ATP) (flavodoxin) | ATP + Flavodoxin (reduced) - obsolete → DATP + H2O + Flavodoxin (oxidized) - obsolete | cytosol | - | - | -
Thymidine kinase (ATP:thymidine) | ATP + Thymidine → ADP + DTMP + H+ | cytosol | 2.7.1.21 | WP_015930347.1 | -

Subsystem: Nucleotide Salvage Pathway